Organism: Vibrio superstes NBRC 103154. Proteins placed by automatic annotation (unreviewed entries).

Sub-pathway: (4-hydroxyphenyl)pyruvate from prephenate (NAD(+) route)
Step 1 of 1: prephenate dehydrogenase (EC 1.3.1.12); chorismate mutase (EC 5.4.99.5). Genes: VSU01S_07120 (A0A511QMU0)
  prephenate + NAD(+) = 3-(4-hydroxyphenyl)pyruvate + CO2 + NADH [RHEA:13869]
  chorismate = prephenate [RHEA:13897]

Pathway: L-tyrosine biosynthesis (amino-acid biosynthesis) in Vibrio superstes NBRC 103154.
